Organism: Chondrus crispus
Source: MapMan bin assignment (Mercator4 X4, Ensembl Plants 39) (part 1 of 4)

Genes assigned to this bin (6647):
apcA, apcB, apcD, apcE, apcF, atpD, cbbX, Ccr_ORF148, Ccr_ORF157, Ccr_ORF426, Ccr_ORF64, Ccr_ORF745, CHC_T00000001001, CHC_T00000002001, CHC_T00000004001, CHC_T00000008001, CHC_T00000010001, CHC_T00000011001, CHC_T00000012001, CHC_T00000013001, CHC_T00000017001, CHC_T00000018001, CHC_T00000020001, CHC_T00000023001, CHC_T00000024001,
CHC_T00000025001, CHC_T00000026001, CHC_T00000027001, CHC_T00000028001, CHC_T00000030001, CHC_T00000032001, CHC_T00000033001, CHC_T00000034001, CHC_T00000035001, CHC_T00000036001, CHC_T00000037001, CHC_T00000038001, CHC_T00000040001, CHC_T00000042001, CHC_T00000043001, CHC_T00000044001, CHC_T00000047001, CHC_T00000048001, CHC_T00000049001, CHC_T00000050001, CHC_T00000051001, CHC_T00000052001, CHC_T00000053001, CHC_T00000054001, CHC_T00000055001,
CHC_T00000056001, CHC_T00000057001, CHC_T00000058001, CHC_T00000059001, CHC_T00000061001, CHC_T00000062001, CHC_T00000063001, CHC_T00000064001, CHC_T00000065001, CHC_T00000067001, CHC_T00000068001, CHC_T00000069001, CHC_T00000072001, CHC_T00000073001, CHC_T00000074001, CHC_T00000075001, CHC_T00000076001, CHC_T00000077001, CHC_T00000078001, CHC_T00000079001, CHC_T00000080001, CHC_T00000081001, CHC_T00000082001, CHC_T00000083001, CHC_T00000084001,
CHC_T00000085001, CHC_T00000086001, CHC_T00000087001, CHC_T00000088001, CHC_T00000089001, CHC_T00000090001, CHC_T00000091001, CHC_T00000093001, CHC_T00000095001, CHC_T00000098001, CHC_T00000099001, CHC_T00000100001, CHC_T00000101001, CHC_T00000102001, CHC_T00000103001, CHC_T00000107001, CHC_T00000108001, CHC_T00000110001, CHC_T00000111001, CHC_T00000112001, CHC_T00000113001, CHC_T00000114001, CHC_T00000115001, CHC_T00000116001, CHC_T00000117001,
CHC_T00000118001, CHC_T00000119001, CHC_T00000121001, CHC_T00000122001, CHC_T00000123001, CHC_T00000124001, CHC_T00000125001, CHC_T00000126001, CHC_T00000127001, CHC_T00000128001, CHC_T00000129001, CHC_T00000130001, CHC_T00000131001, CHC_T00000132001, CHC_T00000133001, CHC_T00000135001, CHC_T00000136001, CHC_T00000138001, CHC_T00000140001, CHC_T00000141001, CHC_T00000142001, CHC_T00000143001, CHC_T00000144001, CHC_T00000145001, CHC_T00000147001,
CHC_T00000148001, CHC_T00000151001, CHC_T00000152001, CHC_T00000156001, CHC_T00000157001, CHC_T00000158001, CHC_T00000159001, CHC_T00000160001, CHC_T00000165001, CHC_T00000168001, CHC_T00000169001, CHC_T00000170001, CHC_T00000171001, CHC_T00000172001, CHC_T00000173001, CHC_T00000175001, CHC_T00000176001, CHC_T00000177001, CHC_T00000178001, CHC_T00000179001, CHC_T00000181001, CHC_T00000182001, CHC_T00000184001, CHC_T00000185001, CHC_T00000186001,
CHC_T00000187001, CHC_T00000188001, CHC_T00000189001, CHC_T00000190001, CHC_T00000191001, CHC_T00000193001, CHC_T00000196001, CHC_T00000197001, CHC_T00000198001, CHC_T00000202001, CHC_T00000203001, CHC_T00000206001, CHC_T00000208001, CHC_T00000209001, CHC_T00000210001, CHC_T00000213001, CHC_T00000216001, CHC_T00000217001, CHC_T00000219001, CHC_T00000220001, CHC_T00000222001, CHC_T00000223001, CHC_T00000224001, CHC_T00000227001, CHC_T00000228001,
CHC_T00000230001, CHC_T00000231001, CHC_T00000232001, CHC_T00000233001, CHC_T00000234001, CHC_T00000235001, CHC_T00000236001, CHC_T00000238001, CHC_T00000239001, CHC_T00000241001, CHC_T00000242001, CHC_T00000243001, CHC_T00000244001, CHC_T00000247001, CHC_T00000248001, CHC_T00000249001, CHC_T00000250001, CHC_T00000251001, CHC_T00000254001, CHC_T00000256001, CHC_T00000257001, CHC_T00000258001, CHC_T00000260001, CHC_T00000261001, CHC_T00000262001,
CHC_T00000263001, CHC_T00000264001, CHC_T00000265001, CHC_T00000266001, CHC_T00000269001, CHC_T00000270001, CHC_T00000272001, CHC_T00000274001, CHC_T00000275001, CHC_T00000277001, CHC_T00000278001, CHC_T00000280001, CHC_T00000281001, CHC_T00000282001, CHC_T00000283001, CHC_T00000284001, CHC_T00000286001, CHC_T00000287001, CHC_T00000288001, CHC_T00000289001, CHC_T00000291001, CHC_T00000293001, CHC_T00000294001, CHC_T00000295001, CHC_T00000297001,
CHC_T00000299001, CHC_T00000300001, CHC_T00000301001, CHC_T00000302001, CHC_T00000303001, CHC_T00000304001, CHC_T00000305001, CHC_T00000307001, CHC_T00000308001, CHC_T00000310001, CHC_T00000311001, CHC_T00000312001, CHC_T00000313001, CHC_T00000314001, CHC_T00000316001, CHC_T00000318001, CHC_T00000322001, CHC_T00000323001, CHC_T00000324001, CHC_T00000325001, CHC_T00000326001, CHC_T00000327001, CHC_T00000328001, CHC_T00000329001, CHC_T00000330001,
CHC_T00000331001, CHC_T00000332001, CHC_T00000335001, CHC_T00000336001, CHC_T00000337001, CHC_T00000340001, CHC_T00000341001, CHC_T00000342001, CHC_T00000344001, CHC_T00000346001, CHC_T00000347001, CHC_T00000349001, CHC_T00000352001, CHC_T00000353001, CHC_T00000354001, CHC_T00000355001, CHC_T00000356001, CHC_T00000357001, CHC_T00000358001, CHC_T00000359001, CHC_T00000360001, CHC_T00000361001, CHC_T00000362001, CHC_T00000363001, CHC_T00000364001,
CHC_T00000365001, CHC_T00000366001, CHC_T00000367001, CHC_T00000368001, CHC_T00000369001, CHC_T00000370001, CHC_T00000371001, CHC_T00000372001, CHC_T00000373001, CHC_T00000374001, CHC_T00000375001, CHC_T00000377001, CHC_T00000379001, CHC_T00000380001, CHC_T00000382001, CHC_T00000385001, CHC_T00000386001, CHC_T00000388001, CHC_T00000389001, CHC_T00000390001, CHC_T00000391001, CHC_T00000392001, CHC_T00000394001, CHC_T00000395001, CHC_T00000396001,
CHC_T00000398001, CHC_T00000402001, CHC_T00000403001, CHC_T00000404001, CHC_T00000405001, CHC_T00000406001, CHC_T00000408001, CHC_T00000409001, CHC_T00000410001, CHC_T00000411001, CHC_T00000412001, CHC_T00000413001, CHC_T00000414001, CHC_T00000415001, CHC_T00000416001, CHC_T00000419001, CHC_T00000420001, CHC_T00000421001, CHC_T00000422001, CHC_T00000423001, CHC_T00000424001, CHC_T00000425001, CHC_T00000426001, CHC_T00000428001, CHC_T00000429001,
CHC_T00000430001, CHC_T00000431001, CHC_T00000432001, CHC_T00000434001, CHC_T00000435001, CHC_T00000436001, CHC_T00000437001, CHC_T00000438001, CHC_T00000439001, CHC_T00000440001, CHC_T00000441001, CHC_T00000442001, CHC_T00000443001, CHC_T00000444001, CHC_T00000445001, CHC_T00000446001, CHC_T00000448001, CHC_T00000487001, CHC_T00000490001, CHC_T00000491001, CHC_T00000493001, CHC_T00000494001, CHC_T00000495001, CHC_T00000496001, CHC_T00000497001,
CHC_T00000498001, CHC_T00000501001, CHC_T00000502001, CHC_T00000503001, CHC_T00000504001, CHC_T00000506001, CHC_T00000507001, CHC_T00000508001, CHC_T00000512001, CHC_T00000513001, CHC_T00000514001, CHC_T00000516001, CHC_T00000517001, CHC_T00000520001, CHC_T00000521001, CHC_T00000522001, CHC_T00000523001, CHC_T00000524001, CHC_T00000525001, CHC_T00000527001, CHC_T00000529001, CHC_T00000532001, CHC_T00000533001, CHC_T00000534001, CHC_T00000535001,
CHC_T00000536001, CHC_T00000537001, CHC_T00000538001, CHC_T00000539001, CHC_T00000540001, CHC_T00000541001, CHC_T00000542001, CHC_T00000543001, CHC_T00000545001, CHC_T00000546001, CHC_T00000547001, CHC_T00000548001, CHC_T00000549001, CHC_T00000552001, CHC_T00000554001, CHC_T00000555001, CHC_T00000556001, CHC_T00000557001, CHC_T00000558001, CHC_T00000559001, CHC_T00000560001, CHC_T00000561001, CHC_T00000562001, CHC_T00000563001, CHC_T00000564001,
CHC_T00000565001, CHC_T00000567001, CHC_T00000569001, CHC_T00000570001, CHC_T00000571001, CHC_T00000572001, CHC_T00000575001, CHC_T00000576001, CHC_T00000577001, CHC_T00000578001, CHC_T00000580001, CHC_T00000581001, CHC_T00000582001, CHC_T00000583001, CHC_T00000584001, CHC_T00000585001, CHC_T00000586001, CHC_T00000587001, CHC_T00000589001, CHC_T00000590001, CHC_T00000591001, CHC_T00000592001, CHC_T00000593001, CHC_T00000594001, CHC_T00000597001,
CHC_T00000598001, CHC_T00000599001, CHC_T00000600001, CHC_T00000602001, CHC_T00000603001, CHC_T00000606001, CHC_T00000608001, CHC_T00000609001, CHC_T00000610001, CHC_T00000611001, CHC_T00000612001, CHC_T00000613001, CHC_T00000614001, CHC_T00000616001, CHC_T00000617001, CHC_T00000618001, CHC_T00000619001, CHC_T00000620001, CHC_T00000621001, CHC_T00000623001, CHC_T00000624001, CHC_T00000626001, CHC_T00000627001, CHC_T00000629001, CHC_T00000630001,
CHC_T00000631001, CHC_T00000632001, CHC_T00000633001, CHC_T00000634001, CHC_T00000635001, CHC_T00000637001, CHC_T00000638001, CHC_T00000639001, CHC_T00000640001, CHC_T00000641001, CHC_T00000642001, CHC_T00000643001, CHC_T00000644001, CHC_T00000645001, CHC_T00000646001, CHC_T00000647001, CHC_T00000648001, CHC_T00000649001, CHC_T00000650001, CHC_T00000652001, CHC_T00000653001, CHC_T00000654001, CHC_T00000656001, CHC_T00000658001, CHC_T00000659001,
CHC_T00000660001, CHC_T00000662001, CHC_T00000663001, CHC_T00000664001, CHC_T00000665001, CHC_T00000667001, CHC_T00000669001, CHC_T00000671001, CHC_T00000672001, CHC_T00000673001, CHC_T00000674001, CHC_T00000676001, CHC_T00000677001, CHC_T00000678001, CHC_T00000679001, CHC_T00000681001, CHC_T00000682001, CHC_T00000683001, CHC_T00000684001, CHC_T00000685001, CHC_T00000686001, CHC_T00000687001, CHC_T00000689001, CHC_T00000691001, CHC_T00000693001,
CHC_T00000694001, CHC_T00000695001, CHC_T00000696001, CHC_T00000697001, CHC_T00000699001, CHC_T00000700001, CHC_T00000702001, CHC_T00000703001, CHC_T00000704001, CHC_T00000705001, CHC_T00000706001, CHC_T00000707001, CHC_T00000708001, CHC_T00000709001, CHC_T00000710001, CHC_T00000711001, CHC_T00000712001, CHC_T00000713001, CHC_T00000715001, CHC_T00000716001, CHC_T00000717001, CHC_T00000719001, CHC_T00000720001, CHC_T00000721001, CHC_T00000722001,
CHC_T00000724001, CHC_T00000725001, CHC_T00000727001, CHC_T00000728001, CHC_T00000729001, CHC_T00000730001, CHC_T00000731001, CHC_T00000732001, CHC_T00000733001, CHC_T00000734001, CHC_T00000736001, CHC_T00000737001, CHC_T00000739001, CHC_T00000740001, CHC_T00000741001, CHC_T00000742001, CHC_T00000754001, CHC_T00000755001, CHC_T00000756001, CHC_T00000758001, CHC_T00000760001, CHC_T00000762001, CHC_T00000763001, CHC_T00000764001, CHC_T00000765001,
CHC_T00000766001, CHC_T00000767001, CHC_T00000768001, CHC_T00000769001, CHC_T00000770001, CHC_T00000771001, CHC_T00000772001, CHC_T00000773001, CHC_T00000774001, CHC_T00000777001, CHC_T00000778001, CHC_T00000780001, CHC_T00000781001, CHC_T00000782001, CHC_T00000783001, CHC_T00000784001, CHC_T00000785001, CHC_T00000786001, CHC_T00000788001, CHC_T00000789001, CHC_T00000790001, CHC_T00000792001, CHC_T00000793001, CHC_T00000794001, CHC_T00000797001,
CHC_T00000798001, CHC_T00000799001, CHC_T00000801001, CHC_T00000804001, CHC_T00000807001, CHC_T00000808001, CHC_T00000809001, CHC_T00000810001, CHC_T00000811001, CHC_T00000812001, CHC_T00000815001, CHC_T00000816001, CHC_T00000817001, CHC_T00000818001, CHC_T00000819001, CHC_T00000821001, CHC_T00000822001, CHC_T00000823001, CHC_T00000824001, CHC_T00000825001, CHC_T00000826001, CHC_T00000827001, CHC_T00000830001, CHC_T00000831001, CHC_T00000834001,
CHC_T00000835001, CHC_T00000838001, CHC_T00000839001, CHC_T00000840001, CHC_T00000841001, CHC_T00000842001, CHC_T00000843001, CHC_T00000844001, CHC_T00000845001, CHC_T00000846001, CHC_T00000847001, CHC_T00000849001, CHC_T00000851001, CHC_T00000852001, CHC_T00000854001, CHC_T00000855001, CHC_T00000856001, CHC_T00000857001, CHC_T00000858001, CHC_T00000859001, CHC_T00000861001, CHC_T00000862001, CHC_T00000863001, CHC_T00000868001, CHC_T00000869001,
CHC_T00000871001, CHC_T00000872001, CHC_T00000873001, CHC_T00000874001, CHC_T00000875001, CHC_T00000877001, CHC_T00000878001, CHC_T00000879001, CHC_T00000880001, CHC_T00000881001, CHC_T00000883001, CHC_T00000885001, CHC_T00000886001, CHC_T00000887001, CHC_T00000888001, CHC_T00000893001, CHC_T00000894001, CHC_T00000895001, CHC_T00000896001, CHC_T00000897001, CHC_T00000898001, CHC_T00000899001, CHC_T00000900001, CHC_T00000901001, CHC_T00000902001,
CHC_T00000904001, CHC_T00000905001, CHC_T00000906001, CHC_T00000907001, CHC_T00000908001, CHC_T00000909001, CHC_T00000910001, CHC_T00000911001, CHC_T00000914001, CHC_T00000915001, CHC_T00000916001, CHC_T00000917001, CHC_T00000918001, CHC_T00000920001, CHC_T00000925001, CHC_T00000926001, CHC_T00000928001, CHC_T00000929001, CHC_T00000931001, CHC_T00000932001, CHC_T00000933001, CHC_T00000934001, CHC_T00000935001, CHC_T00000936001, CHC_T00000937001,
CHC_T00000938001, CHC_T00000939001, CHC_T00000940001, CHC_T00000941001, CHC_T00000943001, CHC_T00000945001, CHC_T00000946001, CHC_T00000948001, CHC_T00000949001, CHC_T00000950001, CHC_T00000951001, CHC_T00000952001, CHC_T00000953001, CHC_T00000954001, CHC_T00000955001, CHC_T00000956001, CHC_T00000957001, CHC_T00000958001, CHC_T00000959001, CHC_T00000960001, CHC_T00000961001, CHC_T00000962001, CHC_T00000963001, CHC_T00000964001, CHC_T00000965001,
CHC_T00000966001, CHC_T00000968001, CHC_T00000971001, CHC_T00000972001, CHC_T00000973001, CHC_T00000974001, CHC_T00000975001, CHC_T00000976001, CHC_T00000978001, CHC_T00000980001, CHC_T00000981001, CHC_T00000982001, CHC_T00000983001, CHC_T00000984001, CHC_T00000989001, CHC_T00000991001, CHC_T00000992001, CHC_T00000993001, CHC_T00000994001, CHC_T00000995001, CHC_T00000996001, CHC_T00000997001, CHC_T00000998001, CHC_T00001000001, CHC_T00001001001,
CHC_T00001003001, CHC_T00001004001, CHC_T00001005001, CHC_T00001007001, CHC_T00001008001, CHC_T00001009001, CHC_T00001010001, CHC_T00001011001, CHC_T00001012001, CHC_T00001013001, CHC_T00001014001, CHC_T00001015001, CHC_T00001016001, CHC_T00001017001, CHC_T00001018001, CHC_T00001020001, CHC_T00001021001, CHC_T00001022001, CHC_T00001023001, CHC_T00001024001, CHC_T00001025001, CHC_T00001026001, CHC_T00001027001, CHC_T00001028001, CHC_T00001029001,
CHC_T00001030001, CHC_T00001031001, CHC_T00001033001, CHC_T00001035001, CHC_T00001036001, CHC_T00001037001, CHC_T00001038001, CHC_T00001039001, CHC_T00001040001, CHC_T00001041001, CHC_T00001042001, CHC_T00001043001, CHC_T00001044001, CHC_T00001046001, CHC_T00001047001, CHC_T00001049001, CHC_T00001051001, CHC_T00001052001, CHC_T00001057001, CHC_T00001058001, CHC_T00001059001, CHC_T00001060001, CHC_T00001061001, CHC_T00001063001, CHC_T00001064001,
CHC_T00001065001, CHC_T00001066001, CHC_T00001068001, CHC_T00001069001, CHC_T00001070001, CHC_T00001071001, CHC_T00001075001, CHC_T00001076001, CHC_T00001077001, CHC_T00001078001, CHC_T00001079001, CHC_T00001080001, CHC_T00001082001, CHC_T00001083001, CHC_T00001084001, CHC_T00001085001, CHC_T00001086001, CHC_T00001087001, CHC_T00001088001, CHC_T00001089001, CHC_T00001093001, CHC_T00001094001, CHC_T00001096001, CHC_T00001097001, CHC_T00001098001,
CHC_T00001100001, CHC_T00001101001, CHC_T00001102001, CHC_T00001104001, CHC_T00001106001, CHC_T00001107001, CHC_T00001108001, CHC_T00001110001, CHC_T00001111001, CHC_T00001112001, CHC_T00001113001, CHC_T00001115001, CHC_T00001117001, CHC_T00001118001, CHC_T00001119001, CHC_T00001121001, CHC_T00001122001, CHC_T00001123001, CHC_T00001124001, CHC_T00001125001, CHC_T00001126001, CHC_T00001127001, CHC_T00001128001, CHC_T00001129001, CHC_T00001130001,
CHC_T00001131001, CHC_T00001132001, CHC_T00001133001, CHC_T00001134001, CHC_T00001135001, CHC_T00001136001, CHC_T00001137001, CHC_T00001138001, CHC_T00001139001, CHC_T00001141001, CHC_T00001142001, CHC_T00001143001, CHC_T00001144001, CHC_T00001145001, CHC_T00001146001, CHC_T00001147001, CHC_T00001148001, CHC_T00001149001, CHC_T00001150001, CHC_T00001151001, CHC_T00001152001, CHC_T00001154001, CHC_T00001155001, CHC_T00001156001, CHC_T00001160001,
CHC_T00001161001, CHC_T00001163001, CHC_T00001164001, CHC_T00001165001, CHC_T00001166001, CHC_T00001167001, CHC_T00001168001, CHC_T00001169001, CHC_T00001171001, CHC_T00001172001, CHC_T00001173001, CHC_T00001174001, CHC_T00001175001, CHC_T00001176001, CHC_T00001177001, CHC_T00001178001, CHC_T00001179001, CHC_T00001181001, CHC_T00001182001, CHC_T00001183001, CHC_T00001184001, CHC_T00001185001, CHC_T00001186001, CHC_T00001187001, CHC_T00001188001,
CHC_T00001189001, CHC_T00001190001, CHC_T00001191001, CHC_T00001192001, CHC_T00001193001, CHC_T00001194001, CHC_T00001195001, CHC_T00001196001, CHC_T00001197001, CHC_T00001198001, CHC_T00001199001, CHC_T00001200001, CHC_T00001201001, CHC_T00001202001, CHC_T00001203001, CHC_T00001207001, CHC_T00001208001, CHC_T00001209001, CHC_T00001210001, CHC_T00001211001, CHC_T00001212001, CHC_T00001214001, CHC_T00001215001, CHC_T00001216001, CHC_T00001217001,
CHC_T00001218001, CHC_T00001219001, CHC_T00001220001, CHC_T00001221001, CHC_T00001222001, CHC_T00001223001, CHC_T00001224001, CHC_T00001225001, CHC_T00001226001, CHC_T00001228001, CHC_T00001229001, CHC_T00001230001, CHC_T00001231001, CHC_T00001232001, CHC_T00001235001, CHC_T00001237001, CHC_T00001239001, CHC_T00001240001, CHC_T00001241001, CHC_T00001242001, CHC_T00001243001, CHC_T00001244001, CHC_T00001245001, CHC_T00001246001, CHC_T00001249001,
CHC_T00001250001, CHC_T00001251001, CHC_T00001254001, CHC_T00001255001, CHC_T00001256001, CHC_T00001257001, CHC_T00001259001, CHC_T00001260001, CHC_T00001261001, CHC_T00001262001, CHC_T00001263001, CHC_T00001264001, CHC_T00001265001, CHC_T00001266001, CHC_T00001268001, CHC_T00001269001, CHC_T00001270001, CHC_T00001271001, CHC_T00001272001, CHC_T00001273001, CHC_T00001274001, CHC_T00001275001, CHC_T00001280001, CHC_T00001281001, CHC_T00001282001,
CHC_T00001283001, CHC_T00001284001, CHC_T00001285001, CHC_T00001286001, CHC_T00001289001, CHC_T00001290001, CHC_T00001292001, CHC_T00001293001, CHC_T00001294001, CHC_T00001295001, CHC_T00001296001, CHC_T00001297001, CHC_T00001298001, CHC_T00001299001, CHC_T00001300001, CHC_T00001301001, CHC_T00001304001, CHC_T00001305001, CHC_T00001306001, CHC_T00001307001, CHC_T00001308001, CHC_T00001309001, CHC_T00001310001, CHC_T00001311001, CHC_T00001312001,
CHC_T00001313001, CHC_T00001315001, CHC_T00001317001, CHC_T00001319001, CHC_T00001320001, CHC_T00001322001, CHC_T00001325001, CHC_T00001327001, CHC_T00001328001, CHC_T00001329001, CHC_T00001330001, CHC_T00001337001, CHC_T00001338001, CHC_T00001339001, CHC_T00001340001, CHC_T00001341001, CHC_T00001342001, CHC_T00001343001, CHC_T00001344001, CHC_T00001345001, CHC_T00001346001, CHC_T00001347001, CHC_T00001348001, CHC_T00001350001, CHC_T00001351001,
CHC_T00001352001, CHC_T00001353001, CHC_T00001354001, CHC_T00001355001, CHC_T00001356001, CHC_T00001357001, CHC_T00001360001, CHC_T00001361001, CHC_T00001362001, CHC_T00001363001, CHC_T00001364001, CHC_T00001365001, CHC_T00001366001, CHC_T00001367001, CHC_T00001368001, CHC_T00001370001, CHC_T00001372001, CHC_T00001373001, CHC_T00001374001, CHC_T00001375001, CHC_T00001377001, CHC_T00001379001, CHC_T00001381001, CHC_T00001387001, CHC_T00001388001,
CHC_T00001389001, CHC_T00001390001, CHC_T00001391001, CHC_T00001393001, CHC_T00001394001, CHC_T00001395001, CHC_T00001397001, CHC_T00001398001, CHC_T00001399001, CHC_T00001400001, CHC_T00001401001, CHC_T00001403001, CHC_T00001404001, CHC_T00001405001, CHC_T00001406001, CHC_T00001407001, CHC_T00001408001, CHC_T00001409001, CHC_T00001410001, CHC_T00001411001, CHC_T00001412001, CHC_T00001415001, CHC_T00001416001, CHC_T00001417001, CHC_T00001418001,
CHC_T00001419001, CHC_T00001420001, CHC_T00001421001, CHC_T00001422001, CHC_T00001423001, CHC_T00001424001, CHC_T00001425001, CHC_T00001426001, CHC_T00001428001, CHC_T00001429001, CHC_T00001430001, CHC_T00001431001, CHC_T00001432001, CHC_T00001434001, CHC_T00001435001, CHC_T00001436001, CHC_T00001437001, CHC_T00001438001, CHC_T00001439001, CHC_T00001440001, CHC_T00001441001, CHC_T00001442001, CHC_T00001443001, CHC_T00001444001, CHC_T00001445001,
CHC_T00001446001, CHC_T00001447001, CHC_T00001449001, CHC_T00001450001, CHC_T00001451001, CHC_T00001452001, CHC_T00001453001, CHC_T00001455001, CHC_T00001457001, CHC_T00001458001, CHC_T00001459001, CHC_T00001460001, CHC_T00001461001, CHC_T00001464001, CHC_T00001467001, CHC_T00001468001, CHC_T00001469001, CHC_T00001472001, CHC_T00001473001, CHC_T00001475001, CHC_T00001476001, CHC_T00001478001, CHC_T00001479001, CHC_T00001480001, CHC_T00001481001,
CHC_T00001482001, CHC_T00001484001, CHC_T00001486001, CHC_T00001487001, CHC_T00001488001, CHC_T00001489001, CHC_T00001490001, CHC_T00001491001, CHC_T00001492001, CHC_T00001493001, CHC_T00001495001, CHC_T00001496001, CHC_T00001497001, CHC_T00001499001, CHC_T00001500001, CHC_T00001505001, CHC_T00001506001, CHC_T00001507001, CHC_T00001508001, CHC_T00001509001, CHC_T00001510001, CHC_T00001512001, CHC_T00001513001, CHC_T00001514001, CHC_T00001515001,
CHC_T00001516001, CHC_T00001517001, CHC_T00001520001, CHC_T00001521001, CHC_T00001522001, CHC_T00001523001, CHC_T00001525001, CHC_T00001526001, CHC_T00001527001, CHC_T00001528001, CHC_T00001529001, CHC_T00001530001, CHC_T00001531001, CHC_T00001533001, CHC_T00001534001, CHC_T00001535001, CHC_T00001536001, CHC_T00001537001, CHC_T00001538001, CHC_T00001539001, CHC_T00001540001, CHC_T00001541001, CHC_T00001542001, CHC_T00001544001, CHC_T00001545001,
CHC_T00001546001, CHC_T00001547001, CHC_T00001548001, CHC_T00001549001, CHC_T00001550001, CHC_T00001551001, CHC_T00001553001, CHC_T00001554001, CHC_T00001555001, CHC_T00001556001, CHC_T00001557001, CHC_T00001558001, CHC_T00001559001, CHC_T00001560001, CHC_T00001562001, CHC_T00001564001, CHC_T00001565001, CHC_T00001566001, CHC_T00001567001, CHC_T00001568001, CHC_T00001569001, CHC_T00001570001, CHC_T00001571001, CHC_T00001572001, CHC_T00001573001,
CHC_T00001574001, CHC_T00001575001, CHC_T00001576001, CHC_T00001577001, CHC_T00001578001, CHC_T00001582001, CHC_T00001583001, CHC_T00001584001, CHC_T00001585001, CHC_T00001586001, CHC_T00001587001, CHC_T00001588001, CHC_T00001590001, CHC_T00001591001, CHC_T00001592001, CHC_T00001593001, CHC_T00001594001, CHC_T00001595001, CHC_T00001596001, CHC_T00001597001, CHC_T00001599001, CHC_T00001601001, CHC_T00001602001, CHC_T00001604001, CHC_T00001605001,
CHC_T00001606001, CHC_T00001607001, CHC_T00001608001, CHC_T00001609001, CHC_T00001611001, CHC_T00001612001, CHC_T00001613001, CHC_T00001614001, CHC_T00001615001, CHC_T00001616001, CHC_T00001618001, CHC_T00001619001, CHC_T00001620001, CHC_T00001622001, CHC_T00001623001, CHC_T00001625001, CHC_T00001629001, CHC_T00001630001, CHC_T00001631001, CHC_T00001632001, CHC_T00001633001, CHC_T00001636001, CHC_T00001638001, CHC_T00001639001, CHC_T00001640001,
CHC_T00001641001, CHC_T00001642001, CHC_T00001643001, CHC_T00001644001, CHC_T00001645001, CHC_T00001646001, CHC_T00001647001, CHC_T00001648001, CHC_T00001649001, CHC_T00001651001, CHC_T00001652001, CHC_T00001653001, CHC_T00001654001, CHC_T00001655001, CHC_T00001657001, CHC_T00001658001, CHC_T00001661001, CHC_T00001662001, CHC_T00001663001, CHC_T00001664001, CHC_T00001666001, CHC_T00001667001, CHC_T00001669001, CHC_T00001670001, CHC_T00001671001,
CHC_T00001672001, CHC_T00001674001, CHC_T00001675001, CHC_T00001676001, CHC_T00001678001, CHC_T00001681001, CHC_T00001682001, CHC_T00001683001, CHC_T00001684001, CHC_T00001685001, CHC_T00001686001, CHC_T00001687001, CHC_T00001688001, CHC_T00001689001, CHC_T00001690001, CHC_T00001691001, CHC_T00001692001, CHC_T00001693001, CHC_T00001694001, CHC_T00001695001, CHC_T00001697001, CHC_T00001699001, CHC_T00001701001, CHC_T00001702001, CHC_T00001703001,
CHC_T00001704001, CHC_T00001705001, CHC_T00001706001, CHC_T00001707001, CHC_T00001709001, CHC_T00001712001, CHC_T00001713001, CHC_T00001714001, CHC_T00001715001, CHC_T00001717001, CHC_T00001718001, CHC_T00001719001, CHC_T00001720001, CHC_T00001721001, CHC_T00001722001, CHC_T00001723001, CHC_T00001724001, CHC_T00001725001, CHC_T00001726001, CHC_T00001727001, CHC_T00001728001, CHC_T00001729001, CHC_T00001731001, CHC_T00001733001, CHC_T00001735001,
CHC_T00001736001, CHC_T00001737001, CHC_T00001738001, CHC_T00001739001, CHC_T00001740001, CHC_T00001741001, CHC_T00001742001, CHC_T00001743001, CHC_T00001744001, CHC_T00001745001, CHC_T00001746001, CHC_T00001747001, CHC_T00001748001, CHC_T00001749001, CHC_T00001750001, CHC_T00001751001, CHC_T00001752001, CHC_T00001753001, CHC_T00001754001, CHC_T00001755001, CHC_T00001756001, CHC_T00001757001, CHC_T00001758001, CHC_T00001759001, CHC_T00001760001,
CHC_T00001761001, CHC_T00001762001, CHC_T00001763001, CHC_T00001764001, CHC_T00001765001, CHC_T00001766001, CHC_T00001767001, CHC_T00001769001, CHC_T00001771001, CHC_T00001772001, CHC_T00001773001, CHC_T00001774001, CHC_T00001775001, CHC_T00001776001, CHC_T00001777001, CHC_T00001779001, CHC_T00001780001, CHC_T00001781001, CHC_T00001782001, CHC_T00001783001, CHC_T00001784001, CHC_T00001785001, CHC_T00001786001, CHC_T00001787001, CHC_T00001788001,
CHC_T00001789001, CHC_T00001792001, CHC_T00001793001, CHC_T00001794001, CHC_T00001795001, CHC_T00001796001, CHC_T00001798001, CHC_T00001799001, CHC_T00001800001, CHC_T00001801001, CHC_T00001802001, CHC_T00001803001, CHC_T00001804001, CHC_T00001805001, CHC_T00001806001, CHC_T00001807001, CHC_T00001808001, CHC_T00001809001, CHC_T00001810001, CHC_T00001811001, CHC_T00001812001, CHC_T00001813001, CHC_T00001814001, CHC_T00001815001, CHC_T00001816001,
CHC_T00001817001, CHC_T00001818001, CHC_T00001819001, CHC_T00001820001, CHC_T00001822001, CHC_T00001823001, CHC_T00001824001, CHC_T00001826001, CHC_T00001827001, CHC_T00001828001, CHC_T00001830001, CHC_T00001831001, CHC_T00001832001, CHC_T00001833001, CHC_T00001834001, CHC_T00001835001, CHC_T00001836001, CHC_T00001837001, CHC_T00001838001, CHC_T00001839001, CHC_T00001841001, CHC_T00001842001, CHC_T00001844001, CHC_T00001845001, CHC_T00001846001,
CHC_T00001847001, CHC_T00001848001, CHC_T00001849001, CHC_T00001850001, CHC_T00001851001, CHC_T00001852001, CHC_T00001853001, CHC_T00001854001, CHC_T00001855001, CHC_T00001856001, CHC_T00001857001, CHC_T00001858001, CHC_T00001859001, CHC_T00001860001, CHC_T00001861001, CHC_T00001862001, CHC_T00001863001, CHC_T00001869001, CHC_T00001870001, CHC_T00001872001, CHC_T00001873001, CHC_T00001874001, CHC_T00001875001, CHC_T00001876001, CHC_T00001877001,
CHC_T00001878001, CHC_T00001879001, CHC_T00001880001, CHC_T00001881001, CHC_T00001882001, CHC_T00001883001, CHC_T00001884001, CHC_T00001885001, CHC_T00001886001, CHC_T00001887001, CHC_T00001888001, CHC_T00001889001, CHC_T00001891001, CHC_T00001892001, CHC_T00001893001, CHC_T00001894001, CHC_T00001895001, CHC_T00001896001, CHC_T00001897001, CHC_T00001899001, CHC_T00001900001, CHC_T00001901001, CHC_T00001902001, CHC_T00001904001, CHC_T00001905001,
CHC_T00001907001, CHC_T00001908001, CHC_T00001910001, CHC_T00001911001, CHC_T00001912001, CHC_T00001913001, CHC_T00001914001, CHC_T00001915001, CHC_T00001916001, CHC_T00001917001, CHC_T00001922001, CHC_T00001923001, CHC_T00001924001, CHC_T00001925001, CHC_T00001926001, CHC_T00001927001, CHC_T00001928001, CHC_T00001930001, CHC_T00001933001, CHC_T00001934001, CHC_T00001935001, CHC_T00001936001, CHC_T00001937001, CHC_T00001939001, CHC_T00001942001,
CHC_T00001943001, CHC_T00001944001, CHC_T00001945001, CHC_T00001946001, CHC_T00001947001, CHC_T00001948001, CHC_T00001949001, CHC_T00001950001, CHC_T00001952001, CHC_T00001953001, CHC_T00001955001, CHC_T00001957001, CHC_T00001958001, CHC_T00001959001, CHC_T00001960001, CHC_T00001961001, CHC_T00001962001, CHC_T00001963001, CHC_T00001964001, CHC_T00001965001, CHC_T00001966001, CHC_T00001967001, CHC_T00001968001, CHC_T00001970001, CHC_T00001972001,
CHC_T00001973001, CHC_T00001975001, CHC_T00001976001, CHC_T00001978001, CHC_T00001979001, CHC_T00001981001, CHC_T00001982001, CHC_T00001984001, CHC_T00001985001, CHC_T00001986001, CHC_T00001987001, CHC_T00001991001, CHC_T00001993001, CHC_T00001994001, CHC_T00001995001, CHC_T00001996001, CHC_T00001997001, CHC_T00001998001, CHC_T00001999001, CHC_T00002000001, CHC_T00002001001, CHC_T00002002001, CHC_T00002004001, CHC_T00002005001, CHC_T00002006001,
CHC_T00002008001, CHC_T00002009001, CHC_T00002010001, CHC_T00002011001, CHC_T00002012001, CHC_T00002013001, CHC_T00002014001, CHC_T00002015001, CHC_T00002017001, CHC_T00002019001, CHC_T00002020001, CHC_T00002021001, CHC_T00002023001, CHC_T00002024001, CHC_T00002026001, CHC_T00002028001, CHC_T00002030001, CHC_T00002031001, CHC_T00002033001, CHC_T00002037001, CHC_T00002038001, CHC_T00002040001, CHC_T00002041001, CHC_T00002043001, CHC_T00002044001,
CHC_T00002045001, CHC_T00002046001, CHC_T00002047001, CHC_T00002048001, CHC_T00002049001, CHC_T00002051001, CHC_T00002054001, CHC_T00002055001, CHC_T00002056001, CHC_T00002057001, CHC_T00002058001, CHC_T00002060001, CHC_T00002061001, CHC_T00002064001, CHC_T00002065001, CHC_T00002067001, CHC_T00002068001, CHC_T00002069001, CHC_T00002070001, CHC_T00002071001, CHC_T00002072001, CHC_T00002073001, CHC_T00002074001, CHC_T00002075001, CHC_T00002076001,
CHC_T00002077001, CHC_T00002079001, CHC_T00002080001, CHC_T00002081001, CHC_T00002082001, CHC_T00002084001, CHC_T00002088001, CHC_T00002092001, CHC_T00002093001, CHC_T00002094001, CHC_T00002096001, CHC_T00002098001, CHC_T00002099001, CHC_T00002100001, CHC_T00002102001, CHC_T00002104001, CHC_T00002106001, CHC_T00002108001, CHC_T00002109001, CHC_T00002110001, CHC_T00002114001, CHC_T00002115001, CHC_T00002116001, CHC_T00002117001, CHC_T00002118001,
CHC_T00002119001, CHC_T00002120001, CHC_T00002121001, CHC_T00002122001, CHC_T00002123001, CHC_T00002124001, CHC_T00002125001, CHC_T00002126001, CHC_T00002127001, CHC_T00002128001, CHC_T00002129001, CHC_T00002131001, CHC_T00002132001, CHC_T00002133001, CHC_T00002134001, CHC_T00002135001, CHC_T00002136001, CHC_T00002137001, CHC_T00002138001, CHC_T00002139001, CHC_T00002140001, CHC_T00002141001, CHC_T00002143001, CHC_T00002145001, CHC_T00002146001,
CHC_T00002147001, CHC_T00002148001, CHC_T00002149001, CHC_T00002150001, CHC_T00002151001, CHC_T00002152001, CHC_T00002153001, CHC_T00002154001, CHC_T00002155001, CHC_T00002157001, CHC_T00002158001, CHC_T00002162001, CHC_T00002164001, CHC_T00002165001, CHC_T00002166001, CHC_T00002167001, CHC_T00002168001, CHC_T00002170001, CHC_T00002171001, CHC_T00002172001, CHC_T00002173001, CHC_T00002174001, CHC_T00002175001, CHC_T00002176001, CHC_T00002180001,
CHC_T00002181001, CHC_T00002182001, CHC_T00002184001, CHC_T00002185001, CHC_T00002186001, CHC_T00002188001, CHC_T00002189001, CHC_T00002190001, CHC_T00002191001, CHC_T00002192001, CHC_T00002194001, CHC_T00002196001, CHC_T00002197001, CHC_T00002199001, CHC_T00002200001, CHC_T00002201001, CHC_T00002202001, CHC_T00002203001, CHC_T00002204001, CHC_T00002205001, CHC_T00002206001, CHC_T00002207001, CHC_T00002208001, CHC_T00002209001, CHC_T00002210001

MapMan bin: not assigned > not annotated
Identifier: 35.2
Parent bin: not assigned
